Organism: Nematostella vectensis. Proteins placed by automatic annotation (unreviewed entries).

Other members. Genes: NEMVEDRAFT_v1g81677 (A7RGY5)

Pathway: protein lipoylation via exogenous pathway (protein modification) in Nematostella vectensis.
